One subsystem of Gut microbiome atlas model msp_0967, a genome-scale metabolic model of unclassified Sutterella (metagenomic species pangenome msp_0967): 6 reactions.
The model file names no subsystems; reactions are grouped by the subsystem or pathway that their identifiers have in BiGG, VMH, KEGG or MetaCyc, so a group may be only a fragment of its pathway.

reaction | equation | compartment | EC | gene rule | PMID
(R)-2-Methyl-3-oxopropanoyl-CoA CoA-carbonylmutase | L-methylmalonyl-CoA <-> Succinyl-CoA | cytosol | 5.4.99.2 | - | -
(S)-3-Hydroxy-3-methylglutaryl-CoA hydro-lyase | HMG-CoA <-> H2O + 3-Methylglutaconyl-CoA | cytosol | 4.2.1.18 | - | -
(S)-Methylmalonate semialdehyde:NAD+ oxidoreductase | H2O + NAD + 3-Oxo-2-methylpropanoate -> NADH + 2 H+ + Methylmalonate | cytosol | 1.2.1.3 | - | -
3-Hydroxyisopentyl-CoA hydro-lyase | 3-Hydroxyisovaleryl-CoA -> H2O + Dimethylacryloyl-CoA | cytosol | 4.2.1.17 | - | -
(2S,3S)-3-Hydroxy-2-methylbutanoyl-CoA hydro-liase | 2-methyl-3-hydroxy-butyryl-CoA <-> H2O + Tiglyl-CoA | cytosol | 4.2.1.17 | - | -
(S)-3-Hydroxyisobutyryl-CoA hydro-lyase | H2O + Methacrylyl-CoA <-> (S)-3-Hydroxyisobutyryl-CoA | cytosol | 4.2.1.17 | - | -

Subsystem: Valine, leucine and isoleucine degradation